A KEGG organism pathway
Organism: Arachis hypogaea (peanut) (Eukaryotes > Plants > Eudicots > Pea family)
Projected from a reference pathway through KEGG orthologs, so not all of it need apply to this organism.

[Reaction sequence 1 (genes listed for only part of it)]
Step 1: (9Z,12Z,15Z)-Octadecatrienoic acid => 13(S)-HPOT. (9Z,12Z,15Z)-Octadecatrienoic acid + Oxygen <=> 13(S)-HPOT (R07869, EC 1.13.11.12). Catalysed by lipoxygenase: 112695228, 112710263, 112710496, 112714587, 112726540, 112730234, 112733497, 112734832, 112736764, 112736765, 112755910, 112758622, 112777604, 112779871, 112785312, 112788858, 112788860, 112791475, 112792576, 112805953.
Step 2: 13(S)-HPOT => (9Z,15Z)-(13S)-12,13-Epoxyoctadeca-9,11,15-trienoic acid. 13(S)-HPOT <=> (9Z,15Z)-(13S)-12,13-Epoxyoctadeca-9,11,15-trienoic acid + H2O (R07863, EC 4.2.1.92). Catalysed by hydroperoxide dehydratase: 112697907, 112705782, 112717133, 112736827, 112756209, 112765314, 112782492, 112788916.
Step 3: (9Z,15Z)-(13S)-12,13-Epoxyoctadeca-9,11,15-trienoic acid <=> (9S,13S,15Z)-12-Oxophyto-10,15-dienoate (R03402, EC 5.3.99.6). Catalysed by allene oxide cyclase: 112716691, 112728907, 112740621, 112744732, 112750538, 112777788, 112783372, 112798019, 112802681.
Step 4: (9S,13S,15Z)-12-Oxophyto-10,15-dienoate => (9S,13S,15Z)-12-Oxo-10,11-dihydrophyto-15-enoate. (9S,13S,15Z)-12-Oxo-10,11-dihydrophyto-15-enoate + NADP+ <=> (9S,13S,15Z)-12-Oxophyto-10,15-dienoate + NADPH + H+ (R03401, EC 1.3.1.42). Catalysed by 12-oxophytodienoic acid reductase: 112696587, 112697601, 112705716, 112723695, 112749843, 112749844, 112749846, 112755830, 112764403, 112801291, 112801292, 112801293, 112801297.
Step 5: (9S,13S,15Z)-12-Oxo-10,11-dihydrophyto-15-enoate => OPC8-CoA. Reaction R07887. No gene is listed for this step.
Step 6: OPC8-CoA => trans-2-Enoyl-OPC8-CoA. OPC8-CoA + FAD <=> trans-2-Enoyl-OPC8-CoA + FADH2 (R07888, EC 1.3.3.6). Catalysed by acyl-CoA oxidase: 112720783, 112728005, 112733299, 112737736, 112747745, 112789861, 112791264, 112796916, 112800352, 112802428.
Step 7: trans-2-Enoyl-OPC8-CoA => 3-Oxo-OPC8-CoA. 3-Hydroxy-OPC8-CoA <=> trans-2-Enoyl-OPC8-CoA + H2O (R07889, EC 4.2.1.17). Catalysed by enoyl-CoA hydratase/3-hydroxyacyl-CoA dehydrogenase: 112703784, 112723093, 112741727, 112751218, 112796415, 112802129. Alternatively: 3-Hydroxy-OPC8-CoA + NAD+ <=> 3-Oxo-OPC8-CoA + NADH + H+ (R07890, EC 1.1.1.211, 1.1.1.35). Catalysed by enoyl-CoA hydratase/3-hydroxyacyl-CoA dehydrogenase: 112703784, 112723093, 112741727, 112751218, 112796415, 112802129.
Step 8: 3-Oxo-OPC8-CoA => OPC6-CoA. OPC6-CoA + Acetyl-CoA <=> CoA + 3-Oxo-OPC8-CoA (R07891, EC 2.3.1.16). Catalysed by acetyl-CoA acyltransferase 1: 112719642, 112727452, 112727727, 112729323, 112743636, 112747542, 112778280.
Step 9: OPC6-CoA => trans-2-Enoyl-OPC6-CoA. OPC6-CoA + FAD <=> trans-2-Enoyl-OPC6-CoA + FADH2 (R07892, EC 1.3.3.6). Catalysed by acyl-CoA oxidase: 112720783, 112728005, 112733299, 112737736, 112747745, 112789861, 112791264, 112796916, 112800352, 112802428.
Step 10: trans-2-Enoyl-OPC6-CoA => 3-Oxo-OPC6-CoA. 3-Hydroxy-OPC6-CoA <=> trans-2-Enoyl-OPC6-CoA + H2O (R07893, EC 4.2.1.17). Catalysed by enoyl-CoA hydratase/3-hydroxyacyl-CoA dehydrogenase: 112703784, 112723093, 112741727, 112751218, 112796415, 112802129. Alternatively: 3-Hydroxy-OPC6-CoA + NAD+ <=> 3-Oxo-OPC6-CoA + NADH + H+ (R07894, EC 1.1.1.211, 1.1.1.35). Catalysed by enoyl-CoA hydratase/3-hydroxyacyl-CoA dehydrogenase: 112703784, 112723093, 112741727, 112751218, 112796415, 112802129.
Step 11: 3-Oxo-OPC6-CoA => OPC4-CoA. OPC4-CoA + Acetyl-CoA <=> CoA + 3-Oxo-OPC6-CoA (R07895, EC 2.3.1.16). Catalysed by acetyl-CoA acyltransferase 1: 112719642, 112727452, 112727727, 112729323, 112743636, 112747542, 112778280.
Step 12: OPC4-CoA => trans-2-Enoyl-OPC4-CoA. OPC4-CoA + FAD <=> trans-2-Enoyl-OPC4-CoA + FADH2 (R07896, EC 1.3.3.6). Catalysed by acyl-CoA oxidase: 112720783, 112728005, 112733299, 112737736, 112747745, 112789861, 112791264, 112796916, 112800352, 112802428.
Step 13: trans-2-Enoyl-OPC4-CoA => 3-Oxo-OPC4-CoA. 3-Hydroxy-OPC4-CoA <=> trans-2-Enoyl-OPC4-CoA + H2O (R07897, EC 4.2.1.17). Catalysed by enoyl-CoA hydratase/3-hydroxyacyl-CoA dehydrogenase: 112703784, 112723093, 112741727, 112751218, 112796415, 112802129. Alternatively: 3-Hydroxy-OPC4-CoA + NAD+ <=> 3-Oxo-OPC4-CoA + NADH + H+ (R07898, EC 1.1.1.211, 1.1.1.35). Catalysed by enoyl-CoA hydratase/3-hydroxyacyl-CoA dehydrogenase: 112703784, 112723093, 112741727, 112751218, 112796415, 112802129.
Step 14: 3-Oxo-OPC4-CoA => (+)-7-Isojasmonic acid CoA. (+)-7-Isojasmonic acid CoA + Acetyl-CoA <=> CoA + 3-Oxo-OPC4-CoA (R07899, EC 2.3.1.16). Catalysed by acetyl-CoA acyltransferase 1: 112719642, 112727452, 112727727, 112729323, 112743636, 112747542, 112778280.
Step 15: (+)-7-Isojasmonic acid CoA => (+)-7-Isojasmonic acid. Reaction R07902. No gene is listed for this step.

[Further reactions]
(9Z,12Z,15Z)-Octadecatrienoic acid => 9(S)-HPOT. (9Z,12Z,15Z)-Octadecatrienoic acid + Oxygen <=> 9(S)-HPOT (R07864, EC 1.13.11.12). Catalysed by lipoxygenase: 112695228, 112710263, 112710496, 112714587, 112726540, 112730234, 112733497, 112734832, 112736764, 112736765, 112755910, 112758622, 112777604, 112779871, 112785312, 112788858, 112788860, 112791475, 112792576, 112805953.
9(S)-HPOT => 9,10-EOT. 9(S)-HPOT <=> 9,10-EOT + H2O (R07865, EC 4.2.1.92). Catalysed by hydroperoxide dehydratase: 112697907, 112705782, 112717133, 112736827, 112756209, 112765314, 112782492, 112788916.
9(S)-HPOT => 3,6-Nonadienal + 9-Oxononanoic acid. 9(S)-HPOT <=> 9-Oxononanoic acid + 3,6-Nonadienal (R07868). Catalysed by hydroperoxide lyase: 112706980, 112771316.
(9Z,12Z,15Z)-Octadecatrienoic acid => 2(R)-HPOT. (9Z,12Z,15Z)-Octadecatrienoic acid + Oxygen <=> 2(R)-HPOT (R12775, EC 1.13.11.92). Catalysed by fatty acid alpha-dioxygenase: 112750754, 112750755, 112802506.
13(S)-HPOT => 3-Hexenal + 12-Oxo-9(Z)-dodecenoic acid. 13(S)-HPOT <=> 12-Oxo-9(Z)-dodecenoic acid + 3-Hexenal (R07870). Catalysed by hydroperoxide lyase: 112706980, 112771316.
3-Hexenal => 3-Hexenol. 3-Hexenal + NADH + H+ <=> 3-Hexenol + NAD+ (R10783, EC 1.1.1.1). Catalysed by alcohol dehydrogenase class-P: 112705978, 112706561, 112709261, 112715899, 112727735, 112727737, 112743638, 112747626, 112747679, 112751563, 112764072, 112771857, 112783174, 112783574, 112784122, 112797019, 112801808.
9-Hydroxy-12-oxo-10(E),15(Z)-octadecadienoic acid => 9-Hydroxy-12-oxo-15(Z)-octadecenoic acid. 9-Hydroxy-12-oxo-10(E),15(Z)-octadecadienoic acid + NADPH + H+ <=> 9-Hydroxy-12-oxo-15(Z)-octadecenoic acid + NADP+ (R12141, EC 1.3.1.-). Catalysed by chloroplastic oxoene reductase: 112789494.
(-)-Jasmonic acid => Methyl jasmonate. S-Adenosyl-L-methionine + (-)-Jasmonic acid <=> S-Adenosyl-L-homocysteine + Methyl jasmonate (R05759, EC 2.1.1.141). Catalysed by jasmonate O-methyltransferase: 112697997, 140180434.
Phosphatidylcholine => (9Z,12Z,15Z)-Octadecatrienoic acid. Phosphatidylcholine + H2O <=> 1-Acyl-sn-glycero-3-phosphocholine + (9Z,12Z,15Z)-Octadecatrienoic acid (R07859, EC 3.1.1.4). Catalysed by secretory phospholipase A2: 112751350, 112802015; TAG lipase / steryl ester hydrolase / phospholipase A2 / LPA acyltransferase: 112695970, 112727567, 112744681, 112755940.
Phosphatidylcholine => (9Z,12Z,15Z)-Octadecatrienoic acid. Phosphatidylcholine + H2O <=> 2-Acyl-sn-glycero-3-phosphocholine + (9Z,12Z,15Z)-Octadecatrienoic acid (R07860, EC 3.1.1.32). Catalysed by phospholipase A1: 112712883, 112740664, 112743287, 112743288, 112776983, 112794457, 112795337, 112795338; phospholipase A1: 112741960, 112744291, 112796676, 112797598.

The pathway described above: alpha-Linolenic acid metabolism - Arachis hypogaea (peanut)
KEGG pathway ahf00592
Class: Metabolism > Lipid metabolism

[Modules complete in this genome]
Jasmonic acid biosynthesis (M00113)
